Organism: Sphingobacterium alkalisoli. Proteins placed by automatic annotation (unreviewed entries).

Sub-pathway: L-cysteine from L-serine
Step 2 of 2: cysteine synthase (EC 2.5.1.47). Genes: cysM (FAZ19_17440, A0A4U0GW74)
  O-acetyl-L-serine + hydrogen sulfide = L-cysteine + acetate [RHEA:14829]

Pathway: L-cysteine biosynthesis (amino-acid biosynthesis) in Sphingobacterium alkalisoli.
